MapMan bin: Photosynthesis > photophosphorylation > chlororespiration > NADH dehydrogenase-like (NDH) complex > assembly and maintenance > Cpn60 chaperonin heterodimer > subunit alpha
Species: Petunia axillaris
Database: MapMan bin assignment (PLAZA 5.0)
Identifier: 1.1.8.1.6.2.1
Parent bin: Photosynthesis > photophosphorylation > chlororespiration > NADH dehydrogenase-like (NDH) complex > assembly and maintenance > Cpn60 chaperonin heterodimer

Genes assigned to this bin (2):
- Peaxi162Scf00115g01117
- Peaxi162Scf00029g00173
